Pathway: Gastric cancer - Hipposideros armiger (great roundleaf bat)
KEGG pathway hai05226
Organism: Hipposideros armiger (great roundleaf bat) (Eukaryotes > Animals > Mammals > Chiroptera)
Projected from a reference pathway through KEGG orthologs, so not all of it need apply to this organism.
Class: Human Diseases > Cancer: specific types

[Interactions and regulation (reference wiring, genes placed by orthology)]
* CDX2 induces expression of MUC2, CDH17, REG4 and ABCB1.
* CDX2 represses expression of SHH.
* WNT1 group (WNT1, WNT2, WNT2B, WNT3A, WNT3, WNT4, WNT5B, WNT5A, WNT6, WNT7B, WNT7A, WNT8B, WNT8A, WNT9B, WNT9A, WNT10A, WNT10B, WNT11, WNT16) activates the complex of LRP6/LRP5 + FZD7 group (FZD7, FZD1, FZD2, FZD3, FZD4, FZD5, FZD6, FZD9, FZD10).
* FZD7 group activates DVL3/DVL1/DVL2.
* DVL3/DVL1/DVL2 binds FRAT1/FRAT2.
* DVL3/DVL1/DVL2 inhibits GSK3B.
* The complex of AXIN1/AXIN2 + APC2/APC + GSK3B inhibits the complex of CSNK1A1 + CTNNB1 by phosphorylation.
* CTNNB1 activates TCF7 group (TCF7, TCF7L1, TCF7L2, LEF1).
* TCF7 group induces expression of MYC and CCND1.
* Retinoate/9-cis-Retinoic acid activates the complex of RARB + RXRA group (RXRA, RXRB, 109385199 [RXRG], 109392300 [RXRG]) (this link is lost in the disease state).
* TP53 has lost its interaction with CDKN1A, GADD45G/GADD45A/GADD45B, BAX, BAK1, DDB2 and POLK.
* EGF activates the complex of ERBB2 + EGFR.
* The complex of ERBB2 + EGFR activates SHC1 group (SHC1, SHC2, SHC3, SHC4) and PIK3CA group (PIK3CA, PIK3CD, PIK3CB, PIK3R3, PIK3R2, PIK3R1).
* SHC1 group activates GRB2.
* GRB2 activates SOS2/SOS1.
* SOS2/SOS1 activates HRAS group (HRAS, KRAS, NRAS, 109385150 [HRAS]).
* HRAS group activates ARAF/BRAF/RAF1.
* ARAF/BRAF/RAF1 activates MAP2K1/MAP2K2 by phosphorylation.
* MAP2K1/MAP2K2 activates MAPK3/MAPK1 by phosphorylation.
* PIK3CA group activates Phosphatidylinositol-3,4,5-trisphosphate.
* Phosphatidylinositol-3,4,5-trisphosphate activates AKT2 group (AKT2, AKT1, AKT3, 109385878 [AKT]).
* AKT2 group indirectly activates MTOR.
* AKT2 group inhibits TP53 by phosphorylation.
* TP53 inhibits BCL2.
* MTOR activates RPS6KB1/RPS6KB2.
* TERT activates DNA.
* TGFB1/TGFB2/TGFB3 activates the complex of TGFBR1 + TGFBR2.
* The complex of TGFBR1 + TGFBR2 has lost its interaction with SMAD2/SMAD3.
* SMAD2/SMAD3 binds SMAD4.
* SMAD2/SMAD3 induces expression of CDKN2B and CDKN1A (this link is lost in the disease state).
* CDKN1B inhibits the complex of CCNE2/CCNE1 + CDK2 (this link is lost in the disease state).
* The complex of CCNE2/CCNE1 + CDK2 phosphorylates RB1.
* RB1 dissociates from E2F1/E2F2/E2F3.
* CDH1 binds CTNNA1/109373414 [CTNNA] and JUP.
* CDH1 binds CTNNB1 (missing interaction).
* HGF activates MET.
* MET activates GRB2 and GAB1.
* GAB1 activates PIK3CA group.
* AKT2 group inhibits GSK3B.
* FGF1 group (FGF1, FGF2, FGF5, FGF9, FGF18, FGF8, FGF17, FGF16, FGF3, FGF4, FGF22, FGF6, FGF10, FGF7, FGF20, FGF19, FGF21, FGF23) activates FGFR2.
* FGFR2 activates GRB2 and GAB1.
* TERT activates DNA.
* TP53 induces expression of CDKN1A, GADD45G/GADD45A/GADD45B, BAX, BAK1, DDB2 and POLK (this link is lost in the disease state).

[Genes]
* WNT2 (109389334): protein Wnt-2 [K00182]
* WNT2B (109391554): protein Wnt-2b isoform X1 [K00182]
* WNT3A (109377253): protein Wnt-3a [K00312]
* WNT3 (109380253): proto-oncogene Wnt-3 isoform X1 [K00312]
* WNT4 (109396735): protein Wnt-4 [K00408]
* WNT5B (109388973): protein Wnt-5b [K00444]
* WNT5A (109389090): protein Wnt-5a isoform X1 [K00444]
* WNT6 (109380535): protein Wnt-6 isoform X1 [K00445]
* WNT7B (109387605): protein Wnt-7b isoform X1 [K00572]
* WNT7A (109390460): protein Wnt-7a isoform X1 [K00572]
* WNT8B (109379609): protein Wnt-8b [K00714]
* WNT8A (109392505): protein Wnt-8a isoform X1 [K00714]
* PIK3CA (109372681): phosphatidylinositol 4,5-bisphosphate 3-kinase catalytic subunit alpha isoform isoform X1 [K00922; EC 2.7.1.153]
* PIK3CD (109381238): phosphatidylinositol 4,5-bisphosphate 3-kinase catalytic subunit delta isoform [K00922; EC 2.7.1.153]
* PIK3CB (109394108): phosphatidylinositol 4,5-bisphosphate 3-kinase catalytic subunit beta isoform [K00922; EC 2.7.1.153]
* WNT9B (109380276): protein Wnt-9b [K01064]
* WNT9A (109392784): protein Wnt-9a isoform X1 [K01064]
* WNT10A (109380555): protein Wnt-10a [K01357]
* WNT10B (109393213): protein Wnt-10b [K01357]
* WNT11 (109386296): protein Wnt-11 [K01384]
* WNT16 (109371280): protein Wnt-16 [K01558]
* APC2 (109390647): adenomatous polyposis coli protein 2 isoform X1 [K02085]
* APC (109391522): adenomatous polyposis coli protein [K02085]
* CTNNB1 (109377341): catenin beta-1 [K02105]
* AXIN1 (109385980): axin-1 isoform X1 [K02157]
* BAX (109391068): apoptosis regulator BAX [K02159]
* BCL2 (109390784): apoptosis regulator Bcl-2 isoform X1 [K02161]
* CDK2 (109396882): cyclin-dependent kinase 2 isoform X1 [K02206; EC 2.7.11.22]
* FZD2 (109394953): frizzled-2 [K02235]
* FZD3 (109379491): frizzled-3 isoform X1 [K02329]
* DVL3 (109371312): segment polarity protein dishevelled homolog DVL-3 isoform X1 [K02353]
* DVL1 (109391189): segment polarity protein dishevelled homolog DVL-1 isoform X1 [K02353]
* DVL2 (109394615): segment polarity protein dishevelled homolog DVL-2 isoform X1 [K02353]
* FZD4 (109383276): frizzled-4 [K02354]
* FZD5 (109388314): frizzled-5 [K02375]
* FZD6 (109376300): frizzled-6 [K02376]
* FZD7 (109379180): frizzled-7 [K02432]
* FZD1 (109395312): frizzled-1 [K02432]
* TCF7 (109382635): transcription factor 7 isoform X1 [K02620]
* PIK3R3 (109373811): phosphatidylinositol 3-kinase regulatory subunit gamma isoform X1 [K02649]
* PIK3R2 (109382484): phosphatidylinositol 3-kinase regulatory subunit beta [K02649]
* PIK3R1 (109395865): phosphatidylinositol 3-kinase regulatory subunit alpha isoform X1 [K02649]
* HRAS (109375639): GTPase HRas isoform X1 [K02833]
* 109385150: GTPase HRas-like [K02833]
* FZD9 (109384984): frizzled-9 [K02842]
* FZD10 (109396791): frizzled-10 [K02842]
* LRP6 (109383144): low-density lipoprotein receptor-related protein 6 isoform X1 [K03068]
* LRP5 (109389304): LOW QUALITY PROTEIN: low-density lipoprotein receptor-related protein 5-like [K03068]
* FRAT1 (109379591): proto-oncogene FRAT1 [K03069]
* GSK3B (109388396): glycogen synthase kinase-3 beta isoform X1 [K03083; EC 2.7.11.26]
* FRAT2 (109379589): GSK-3-binding protein FRAT2 [K03096]
* SOS2 (109375221): son of sevenless homolog 2 [K03099]
* SOS1 (109385471): son of sevenless homolog 1 isoform X1 [K03099]
* WNT1 (109393219): proto-oncogene Wnt-1 [K03209]
* POLK (109381899): DNA polymerase kappa [K03511; EC 2.7.7.7]
* EGF (109379436): pro-epidermal growth factor [K04357]
* FGF5 (109373530): fibroblast growth factor 5 isoform X1 [K04358]
* FGF9 (109377773): fibroblast growth factor 9 isoform X1 [K04358]
* FGF18 (109379381): fibroblast growth factor 18 [K04358]
* FGF8 (109379623): fibroblast growth factor 8 isoform X1 [K04358]
* FGF17 (109382437): fibroblast growth factor 17 isoform X1 [K04358]
* FGF16 (109385680): fibroblast growth factor 16 [K04358]
* FGF3 (109389289): fibroblast growth factor 3 [K04358]
* FGF4 (109389290): fibroblast growth factor 4 [K04358]
* FGF22 (109390582): fibroblast growth factor 22 [K04358]
* FGF6 (109392478): fibroblast growth factor 6 [K04358]
* FGF10 (109392844): fibroblast growth factor 10 [K04358]
* FGF7 (109394542): fibroblast growth factor 7 [K04358]
* FGF20 (109394578): fibroblast growth factor 20 [K04358]
* EGFR (109388365): epidermal growth factor receptor isoform X1 [K04361; EC 2.7.10.1]
* GRB2 (109383688): growth factor receptor-bound protein 2 isoform X1 [K04364]
* BRAF (109395605): serine/threonine-protein kinase B-raf isoform X1 [K04365; EC 2.7.11.1]
* RAF1 (109384548): RAF proto-oncogene serine/threonine-protein kinase isoform X1 [K04366; EC 2.7.11.1]
* MAP2K1 (109385252): dual specificity mitogen-activated protein kinase kinase 1 isoform X1 [K04368; EC 2.7.12.2]
* MAP2K2 (109388626): dual specificity mitogen-activated protein kinase kinase 2 [K04369; EC 2.7.12.2]
* MAPK3 (109385803): mitogen-activated protein kinase 3 isoform X1 [K04371; EC 2.7.11.24]
* MAPK1 (109394900): mitogen-activated protein kinase 1 [K04371; EC 2.7.11.24]
* MYC (109383211): myc proto-oncogene protein [K04377]
* AXIN2 (109380327): axin-2 isoform X1 [K04385]
* TGFBR2 (109394441): TGF-beta receptor type-2 [K04388; EC 2.7.11.30]
* GADD45G (109374090): growth arrest and DNA damage-inducible protein GADD45 gamma [K04402]
* GADD45A (109384926): growth arrest and DNA damage-inducible protein GADD45 alpha [K04402]
* GADD45B (109390584): growth arrest and DNA damage-inducible protein GADD45 beta [K04402]
* TP53 (109394672): cellular tumor antigen p53 isoform X1 [K04451]
* AKT2 (109374859): RAC-beta serine/threonine-protein kinase [K04456; EC 2.7.11.1]
* AKT1 (109381083): RAC-alpha serine/threonine-protein kinase [K04456; EC 2.7.11.1]
* AKT3 (109385353): RAC-gamma serine/threonine-protein kinase isoform X1 [K04456; EC 2.7.11.1]
* 109385878: RAC-beta serine/threonine-protein kinase-like isoform X1 [K04456; EC 2.7.11.1]
* TCF7L1 (109371340): transcription factor 7-like 1 isoform X1 [K04490]
* TCF7L2 (109384898): transcription factor 7-like 2 isoform X1 [K04491]
* LEF1 (109379461): lymphoid enhancer-binding factor 1 isoform X1 [K04492]
* SMAD2 (109388212): mothers against decapentaplegic homolog 2 isoform X1 [K04500]
* SMAD4 (109373579): mothers against decapentaplegic homolog 4 [K04501]
* CCND1 (109389297): G1/S-specific cyclin-D1 isoform X1 [K04503]
* TGFBR1 (109386421): TGF-beta receptor type-1 [K04674; EC 2.7.11.30]
* CDKN2B (109374676): cyclin-dependent kinase 4 inhibitor B [K04685]
* RPS6KB1 (109379764): ribosomal protein S6 kinase beta-1 isoform X1 [K04688; EC 2.7.11.1]
* RPS6KB2 (109384219): ribosomal protein S6 kinase beta-2 isoform X1 [K04688; EC 2.7.11.1]
* ERBB2 (109380800): receptor tyrosine-protein kinase erbB-2 isoform X1 [K05083; EC 2.7.10.1]
* FGFR2 (109383003): fibroblast growth factor receptor 2 isoform X1 [K05093; EC 2.7.10.1]
* MET (109389346): hepatocyte growth factor receptor [K05099; EC 2.7.10.1]
* HGF (109392334): hepatocyte growth factor isoform X1 [K05460]
* ABCB1 (109371291): multidrug resistance protein 1 [K05658; EC 7.6.2.2]
* CDH1 (109389333): cadherin-1 [K05689]
* 109373414: catenin alpha [K05691]
* CTNNA1 (109393040): catenin alpha-1 [K05691]
* SHC1 (109393422): SHC-transforming protein 1 isoform X1 [K06279]
* RB1 (109387138): retinoblastoma-associated protein [K06618]
* E2F3 (109381623): transcription factor E2F3 isoform X1 [K06620]
* CDKN1B (109383166): cyclin-dependent kinase inhibitor 1B [K06624]
* CDKN1A (109395991): cyclin-dependent kinase inhibitor 1 [K06625]
* CCNE2 (109376215): G1/S-specific cyclin-E2 [K06626]
* CCNE1 (109383495): G1/S-specific cyclin-E1 isoform X1 [K06626]
* CDH17 (109375311): cadherin 17, LI cadherin [K06811]
* MTOR (109381262): serine/threonine-protein kinase mTOR [K07203; EC 2.7.11.1]
* KRAS (109389264): GTPase KRas isoform X1 [K07827]
* NRAS (109377015): GTPase NRas [K07828]
* RXRA (109381229): retinoic acid receptor RXR-alpha isoform X1 [K08524]
* RXRB (109392460): retinoic acid receptor RXR-beta isoform X1 [K08525]
* 109385199: retinoic acid receptor RXR-gamma-like isoform X1 [K08526]
* 109392300: retinoic acid receptor RXR-gamma-like [K08526]
* RARB (109374240): retinoic acid receptor beta isoform X1 [K08528]
* MLH1 (109385200): DNA mismatch repair protein Mlh1 isoform X1 [K08734]
* ARAF (109376563): serine/threonine-protein kinase A-Raf [K08845; EC 2.7.11.1]
* CSNK1A1 (109371742): casein kinase I isoform X1 [K08957; EC 2.7.11.1]
* E2F2 (109386699): transcription factor E2F2 isoform X1 [K09389]
* GAB1 (109393101): GRB2-associated-binding protein 1 [K09593]
* JUP (109395757): junction plakoglobin [K10056]
* DDB2 (109390202): DNA damage-binding protein 2 [K10140]
* MUC2 (109375618): mucin-2 [K10955]
* TERT (109371675): telomerase reverse transcriptase isoform X1 [K11126; EC 2.7.7.49]
* SHH (109391492): LOW QUALITY PROTEIN: sonic hedgehog protein [K11988]
* TGFB1 (109376590): transforming growth factor beta-1 [K13375]
* TGFB2 (109381205): transforming growth factor beta-2 isoform X1 [K13376]
* TGFB3 (109381619): transforming growth factor beta-3 isoform X1 [K13377]
* BAK1 (109392454): bcl-2 homologous antagonist/killer isoform X1 [K14021]
* SHC2 (109390676): SHC-transforming protein 2 isoform X1 [K17447]
* SHC3 (109376923): SHC-transforming protein 3 [K17448]
* SHC4 (109394486): SHC-transforming protein 4 isoform X1 [K17449]
* E2F1 (109377242): transcription factor E2F1 [K17454]
* FGF1 (109393705): fibroblast growth factor 1 isoform X1 [K18496]
* FGF2 (109374154): fibroblast growth factor 2 [K18497]
* CDX2 (109395215): homeobox protein CDX-2 isoform X1 [K22234]
* REG4 (109389881): regenerating islet-derived protein 4 [K22244]
* FGF23 (109392469): fibroblast growth factor 23 [K22428]
* FGF21 (109391024): fibroblast growth factor 21 [K22429]
* FGF19 (109389288): fibroblast growth factor 19 [K22603]
* SMAD3 (109385242): mothers against decapentaplegic homolog 3 [K23605]
